One subsystem of EMBL GEMs Sphingomonas phyllosphaerae FA2, a genome-scale metabolic model of Sphingomonas phyllosphaerae FA2: 127 reactions and 99 genes.
The model file names no subsystems; reactions are grouped by the subsystem or pathway that their identifiers have in BiGG, VMH, KEGG or MetaCyc, so a group may be only a fragment of its pathway.

reaction | equation | compartment | EC | gene rule | PMID
4-amino-4-deoxychorismate synthase | Chorismate + L-Glutamine -> 4-amino-4-deoxychorismate + L-Glutamate | cytosol | 2.6.1.85 | WP_028967318.1 | -
4-aminobenzoate synthase | 4-amino-4-deoxychorismate -> 4-Aminobenzoate + H+ + Pyruvate | cytosol | 4.1.3.38 | WP_028965475.1 or WP_028967318.1 | -
Dihydropteroate synthase | 4-Aminobenzoate + 6-hydroxymethyl-dihydropterin pyrophosphate -> Dihydropteroate + Diphosphate | cytosol | 2.5.1.15 | WP_028965551.1 | -
Dihydrofolate synthase | ATP + Dihydropteroate + L-Glutamate -> ADP + 7,8-Dihydrofolate + H+ + Phosphate | cytosol | 6.3.2.17 | WP_028965881.1 | -
Dihydrofolate reductase | 7,8-Dihydrofolate + H+ + NADPH <-> NADP+ + 5,6,7,8-Tetrahydrofolate | cytosol | 1.5.1.3 | WP_028967679.1 or WP_037488409.1 | -
1-deoxy-D-xylulose 5-phosphate synthase | Glyceraldehyde 3-phosphate + H+ + Pyruvate -> CO2 + 1-deoxy-D-xylulose 5-phosphate | cytosol | 2.2.1.7 | WP_028966410.1 | -
1-deoxy-D-xylulose reductoisomerase | 1-deoxy-D-xylulose 5-phosphate + H+ + NADPH -> 2-C-methyl-D-erythritol 4-phosphate + NADP+ | cytosol | 1.1.1.267 | WP_028965845.1 | -
2-C-methyl-D-erythritol 4-phosphate cytidylyltransferase | 2-C-methyl-D-erythritol 4-phosphate + CTP + H+ -> 4-(cytidine 5'-diphospho)-2-C-methyl-D-erythritol + Diphosphate | cytosol | 2.7.7.60 | WP_028967082.1 | -
4-(cytidine 5'-diphospho)-2-C-methyl-D-erythritol kinase | 4-(cytidine 5'-diphospho)-2-C-methyl-D-erythritol + ATP -> 2-phospho-4-(cytidine 5'-diphospho)-2-C-methyl-D-erythritol + ADP + H+ | cytosol | 2.7.1.148 | WP_028965201.1 | -
2-C-methyl-D-erythritol 2,4-cyclodiphosphate synthase | 2-phospho-4-(cytidine 5'-diphospho)-2-C-methyl-D-erythritol -> 2-C-methyl-D-erythritol 2,4-cyclodiphosphate + CMP | cytosol | 4.6.1.12 | WP_028967082.1 | -
2C-methyl-D-erythritol 2,4 cyclodiphosphate dehydratase | 2-C-methyl-D-erythritol 2,4-cyclodiphosphate + NADH -> 1-hydroxy-2-methyl-2-(E)-butenyl 4-diphosphate + H2O + NAD+ | cytosol | - | WP_028967519.1 | -
1-hydroxy-2-methyl-2-(E)-butenyl 4-diphosphate reductase (dmpp) | H+ + 1-hydroxy-2-methyl-2-(E)-butenyl 4-diphosphate + NADH -> Dimethylallyl diphosphate + H2O + NAD+ | cytosol | 1.17.1.2 | WP_028965398.1 or WP_028966183.1 | -
Dimethylallyltranstransferase | Dimethylallyl diphosphate + Isopentenyl diphosphate -> Geranyl diphosphate + Diphosphate | cytosol | 2.5.1.1 | WP_028966138.1 or WP_028967146.1 | -
Geranyltranstransferase | Geranyl diphosphate + Isopentenyl diphosphate -> Farnesyl diphosphate + Diphosphate | cytosol | 2.5.1.10 | WP_028966138.1 or WP_028967146.1 or WP_081668647.1 | -
Heme O synthase | Farnesyl diphosphate + H2O + Protoheme -> Heme O + Diphosphate | cytosol | 2.5.1.- | WP_028967299.1 | -
Octaprenyl pyrophosphate synthase | Farnesyl diphosphate + 5 Isopentenyl diphosphate -> All-trans-Octaprenyl diphosphate + 5 Diphosphate | cytosol | 2.5.1.90 | WP_028966138.1 | -
1,4-dihydroxy-2-naphthoate octaprenyltransferase | 1,4-Dihydroxy-2-naphthoate + All-trans-Octaprenyl diphosphate -> 2-Demethylmenaquinone 8 + CO2 + H+ + Diphosphate | cytosol | - | - | -
S-adenosylmethione:2-demethylmenaquinone methyltransferase | 2-Demethylmenaquinone 8 + S-Adenosyl-L-methionine -> S-Adenosyl-L-homocysteine + H+ + Menaquinone 8 | cytosol | - | WP_028965920.1 | -
L-aspartate oxidase | L-Aspartate + Menaquinone 8 -> H+ + Iminoaspartate + Menaquinol 8 | cytosol | - | WP_028967350.1 | -
Quinolinate synthase | Dihydroxyacetone phosphate + Iminoaspartate -> 2 H2O + Phosphate + Quinolinate | cytosol | 2.5.1.72 | WP_028966866.1 | -
Nicotinate-nucleotide diphosphorylase (carboxylating) | 2 H+ + 5-Phospho-alpha-D-ribose 1-diphosphate + Quinolinate -> CO2 + Nicotinate D-ribonucleotide + Diphosphate | cytosol | 2.4.2.19 | WP_028965440.1 | -
Undecaprenyl diphosphate synthase | Farnesyl diphosphate + 8 Isopentenyl diphosphate -> 8 Diphosphate + Undecaprenyl diphosphate | cytosol | 2.5.1, 2.5.1.31, 2.5.1. | WP_037488169.1 | -
1-hydroxy-2-methyl-2-(E)-butenyl 4-diphosphate reductase (ipdp) | H+ + 1-hydroxy-2-methyl-2-(E)-butenyl 4-diphosphate + NADH -> H2O + Isopentenyl diphosphate + NAD+ | cytosol | 1.17.1.2 | WP_028965398.1 or WP_028966183.1 | -
Thiazole phosphate synthesis | ATP + L-Cysteine + 1-deoxy-D-xylulose 5-phosphate + L-Tyrosine -> 4-Methyl-5-(2-phosphoethyl)-thiazole + L-Alanine + AMP + CO2 + H+ + H2O + Diphosphate + 4-Hydroxy-benzyl alcohol | cytosol | - | WP_028965662.1 | -
Thiamine-phosphate diphosphorylase | 2-Methyl-4-amino-5-hydroxymethylpyrimidine diphosphate + 4-Methyl-5-(2-phosphoethyl)-thiazole + H+ -> Diphosphate + Thiamin monophosphate | cytosol | 2.5.1.3 | WP_028966405.1 | -
Thiamine-phosphate kinase | ATP + Thiamin monophosphate -> ADP + Thiamine diphosphate | cytosol | 2.7.4.16 | WP_028965662.1 | -
Alanine transaminase | L-Alanine + Pyridoxal 5'-phosphate -> Pyridoxamine 5'-phosphate + Pyruvate | cytosol | - | WP_028967557.1 | -
Hypothetical enyme | H2O + Pyridoxamine 5'-phosphate -> Phosphate + Pyridoxamine | cytosol | 3.1.3.74 | - | -
Pyridoxamine 5'-phosphate oxidase | H2O + O2 + Pyridoxamine 5'-phosphate -> Hydrogen peroxide + Ammonium + Pyridoxal 5'-phosphate | cytosol | 1.4.3.5 | WP_028967876.1 | -
D-alanine transaminase | D-Alanine + Pyridoxal 5'-phosphate -> Pyridoxamine 5'-phosphate + Pyruvate | cytosol | - | WP_028967557.1 | -
Pyridoxal 5-phosphate phosphatase | H2O + Pyridoxal 5'-phosphate -> Phosphate + Pyridoxal | cytosol | 3.1.3.74 | WP_028967571.1 | -
Pyridoxal kinase | ATP + Pyridoxal -> ADP + H+ + Pyridoxal 5'-phosphate | cytosol | 2.7.1.35 | - | -
Thiazole phosphate synthesis | ATP + Dehydroglycine + 1-deoxy-D-xylulose 5-phosphate + H+ + IscS with bound sulfur + NADPH -> 4-Methyl-5-(2-phosphoethyl)-thiazole + AMP + CO2 + 2 H2O + IscS sulfur acceptor protein + NADP+ + Diphosphate | cytosol | - | - | -
ISC Cysteine desulfuration | L-Cysteine + IscS sulfur acceptor protein -> L-Alanine + IscS with bound sulfur | cytosol | - | WP_028965654.1 | -
MoaD sulfuration (nadh, assumed) | IscS with bound sulfur + MoaD Protein with bound AMP + NADH -> AMP + IscS sulfur acceptor protein + MoaD Protein with thiocarboxylate + NAD+ | cytosol | - | WP_028965619.1 and WP_028965654.1 | -
Molybdopterin synthase | Cyclic pyranopterin monophosphate + Cu2+ + 2 MoaD Protein with thiocarboxylate -> 5 H+ + 2 MoaD Protein with carboxylate + Molybdopterin | cytosol | - | WP_028965619.1 and WP_028965620.1 | -
Molybdopterin synthase sulfurylase | ATP + H+ + MoaD Protein with carboxylate -> MoaD Protein with bound AMP + Diphosphate | cytosol | - | WP_028965925.1 | -
Molybdopterin adenylyltransferase | ATP + H+ + Molybdopterin -> Adenylated molybdopterin + Diphosphate | cytosol | 2.7.7.75 | WP_028965195.1 | -
Bis-molybdenum cofactor synthase | Molybdenum cofactor + Adenylated molybdopterin -> AMP + Bis-molybdenum cofactor + Cu2+ | cytosol | - | WP_028965215.1 | -
Bis-molybdopterin guanine dinucleotide synthase (single GDP) | Bis-molybdenum cofactor + GTP + H+ -> Bis-molybdopterin mono-guanine dinucleotide + Diphosphate | cytosol | - | WP_028967809.1 | -
Bis-molybdopterin guanine dinucleotide synthase | Bis-molybdopterin mono-guanine dinucleotide + GTP + H+ -> Bis-molybdopterin guanine dinucleotide + Diphosphate | cytosol | - | WP_028967809.1 | -
Molybdenum cofactor synthase | 2 H+ + Molybdate + Adenylated molybdopterin -> AMP + Cu2+ + H2O + Molybdenum cofactor | cytosol | - | WP_028965215.1 | -
Gamma-glutamylcysteine synthetase | ATP + L-Cysteine + L-Glutamate -> ADP + Gamma-L-Glutamyl-L-cysteine + H+ + Phosphate | cytosol | 6.3.2.2 | - | -
Glutathione synthetase | ATP + Gamma-L-Glutamyl-L-cysteine + Glycine -> ADP + Reduced glutathione + H+ + Phosphate | cytosol | 6.3.2.3 | WP_028967044.1 | -
Formaldehyde glutathione ligase (spontaneous) | Formaldehyde + Reduced glutathione <-> Hydroxymethylglutathione | cytosol | 4.4.1.22 | none (spontaneous) | -
Formaldehyde dehydrogenase | Hydroxymethylglutathione + NAD+ <-> S-Formylglutathione + H+ + NADH | cytosol | 1.1.1, 1.1.1.284 | WP_028966714.1 | -
S-Formylglutathione hydralase | S-Formylglutathione + H2O -> Formate + Reduced glutathione + H+ | cytosol | 3.1.2.12 | WP_028966712.1 | -
Glutathione oxidoreductase | Oxidized glutathione + H+ + NADPH <-> 2 Reduced glutathione + NADP+ | cytosol | 1.8.1.7 | WP_028965591.1 | -
Glutamyl-tRNA synthetase | ATP + L-Glutamate + TRNA (Glu) -> AMP + L-Glutamyl-tRNA(Glu) + Diphosphate | cytosol | 6.1.1.24 | WP_028965213.1 or WP_028967335.1 | -
Glutamyl-tRNA reductase | L-Glutamyl-tRNA(Glu) + H+ + NADPH -> L-Glutamate 1-semialdehyde + NADP+ + TRNA (Glu) | cytosol | 1.2.1.70 | - | -
Glutamate-1-semialdehyde aminotransferase | L-Glutamate 1-semialdehyde <-> 5-Amino-4-oxopentanoate | cytosol | 5.4.3.8 | WP_028965166.1 | -
Porphobilinogen synthase | 2 5-Amino-4-oxopentanoate -> H+ + 2 H2O + Porphobilinogen | cytosol | 4.2.1.24 | WP_028966555.1 | -
Hydroxymethylbilane synthase | H2O + 4 Porphobilinogen -> Hydroxymethylbilane + 4 Ammonium | cytosol | 4.3.1.8 | WP_028967339.1 | -
Uroporphyrinogen-III synthase | Hydroxymethylbilane -> H2O + Uroporphyrinogen III | cytosol | 4.2.1.75 | - | -
Uroporphyrinogen methyltransferase | 2 S-Adenosyl-L-methionine + Uroporphyrinogen III -> 2 S-Adenosyl-L-homocysteine + Dihydrosirohydrochlorin + H+ | cytosol | 2.1.1.107 | WP_028965019.1 or WP_028965427.1 | -
Sirohydrochlorin dehydrogenase (NAD) | Dihydrosirohydrochlorin + NAD+ -> H+ + NADH + Sirohydrochlorin | cytosol | 1.3.1.76 | WP_028965427.1 | -
Sirohydrochlorin ferrochelatase | Fe2+ + Sirohydrochlorin -> 3 H+ + Siroheme | cytosol | 4.99.1.4 | WP_028965427.1 | -
Uroporphyrinogen decarboxylase (uroporphyrinogen III) | 4 H+ + Uroporphyrinogen III -> 4 CO2 + Coproporphyrinogen III | cytosol | 4.1.1.37 | WP_028967414.1 | -
Coproporphyrinogen oxidase (O2 required) | Coproporphyrinogen III + 2 H+ + O2 -> 2 CO2 + 2 H2O + Protoporphyrinogen IX | cytosol | 1.3.3.3 | WP_028965094.1 or WP_037489608.1 | -
Protoporphyrinogen oxidase (aerobic) | 1.5 O2 + Protoporphyrinogen IX -> 3 H2O + Protoporphyrin | cytosol | 1.3.3.4 | WP_028967413.1 or WP_037488683.1 | -
Ferrochelatase | Fe2+ + Protoporphyrin -> 2 H+ + Protoheme | cytosol | 4.99.1.1 | WP_037488406.1 | -
Oxygen Independent coproporphyrinogen-III oxidase | 2 S-Adenosyl-L-methionine + Coproporphyrinogen III -> 2 CO2 + 2 5'-Deoxyadenosine + 2 L-Methionine + Protoporphyrinogen IX | cytosol | 1.3.99.22 | WP_037489608.1 | -
5'-deoxyadenosine nuclosidase | 5'-Deoxyadenosine + H2O -> 5'-deoxyribose + Adenine | cytosol | - | - | -
S-adenosylmethione:2-demthylmenaquinole methyltransferase (menaquinone 8) | 2-Demethylmenaquinol 8 + S-Adenosyl-L-methionine -> S-Adenosyl-L-homocysteine + H+ + Menaquinol 8 | cytosol | 2.1.1.163 | WP_028965920.1 or WP_051273036.1 | -
4-amino-2-methyl-5-phosphomethylpyrimidine synthetase | 5-amino-1-(5-phospho-D-ribosyl)imidazole + H2O -> 4-Amino-2-methyl-5-phosphomethylpyrimidine + 2 Formate + 4 H+ | cytosol | - | WP_028967450.1 | -
Phosphomethylpyrimidine kinase | 4-Amino-2-methyl-5-phosphomethylpyrimidine + ATP -> 2-Methyl-4-amino-5-hydroxymethylpyrimidine diphosphate + ADP | cytosol | 2.7.4.7 | WP_028965548.1 or WP_028966405.1 | -
4-amino-2-methyl-5-phosphomethylpyrimidine synthetase | 5-amino-1-(5-phospho-D-ribosyl)imidazole + H2O + NAD+ -> 4-Amino-2-methyl-5-phosphomethylpyrimidine + 2 Formate + 3 H+ + NADH | cytosol | - | WP_028967450.1 | -
Aspartate 1-decarboxylase | L-Aspartate + H+ -> Beta-Alanine + CO2 | cytosol | 4.1.1.15 | - | -
Pantothenate synthase | Beta-Alanine + ATP + (R)-Pantoate -> AMP + H+ + (R)-Pantothenate + Diphosphate | cytosol | 6.3.2.1 | WP_028967149.1 | -
Pantothenate kinase | ATP + (R)-Pantothenate -> D-4'-Phosphopantothenate + ADP + H+ | cytosol | 2.7.1.33 | WP_028966969.1 | -
Phosphopantothenate-cysteine ligase | D-4'-Phosphopantothenate + CTP + L-Cysteine -> N-((R)-4-Phosphopantothenoyl)-L-cysteine + CMP + H+ + Diphosphate | cytosol | 6.3.2.5 | WP_028965923.1 | -
Phosphopantothenoylcysteine decarboxylase | N-((R)-4-Phosphopantothenoyl)-L-cysteine + H+ -> CO2 + Pantetheine 4'-phosphate | cytosol | 4.1.1.36 | WP_028965923.1 | -
Pantetheine-phosphate adenylyltransferase | ATP + H+ + Pantetheine 4'-phosphate -> Dephospho-CoA + Diphosphate | cytosol | 2.7.7.3 | WP_028967145.1 | -
Dephospho-CoA kinase | ATP + Dephospho-CoA -> ADP + CoA + H+ | cytosol | 2.7.1.24 | WP_028967418.1 | -
L-aspartate oxidase | L-Aspartate + Ubiquinone-8 -> H+ + Iminoaspartate + Ubiquinol-8 | cytosol | - | WP_028967350.1 | -
L-aspartate oxidase | L-Aspartate + Fumarate -> H+ + Iminoaspartate + Succinate | cytosol | 1.5.99 | WP_028967350.1 | -
L-aspartate oxidase | L-Aspartate + O2 -> H+ + Hydrogen peroxide + Iminoaspartate | cytosol | 1.4.3.16 | WP_028967350.1 | -
Biotin synthase (ala-L producing) | L-Cysteine + Dethiobiotin -> L-Alanine + Biotin + 2 H+ | cytosol | - | WP_081668683.1 | -
Biotin synthase | Dethiobiotin + 2 Sulfur <-> Biotin + Hydrogen sulfide | cytosol | 2.8.1.6 | - | -
Biotin synthase | S-Adenosyl-L-methionine + Dethiobiotin + Sulfur -> Biotin + 5'-Deoxyadenosine + H+ + L-Methionine | cytosol | 2.8.1.6 | WP_081668683.1 | -
Cyclic pyranopterin monophosphate synthase | GTP + H2O -> Cyclic pyranopterin monophosphate + Diphosphate | cytosol | 4.1.99.18 | - | -
3,4-Dihydroxy-2-butanone-4-phosphate synthase | D-Ribulose 5-phosphate -> 3,4-dihydroxy-2-butanone 4-phosphate + Formate + H+ | cytosol | 4.1.99.12 | WP_028967331.1 or WP_051273316.1 | -
Riboflavin synthase | 4-(1-D-Ribitylamino)-5-aminouracil + 3,4-dihydroxy-2-butanone 4-phosphate -> 6,7-Dimethyl-8-(1-D-ribityl)lumazine + 2 H2O + Phosphate | cytosol | 2.5.1.78 | - | -
Riboflavin synthase | 2 6,7-Dimethyl-8-(1-D-ribityl)lumazine -> 4-(1-D-Ribitylamino)-5-aminouracil + Riboflavin | cytosol | 2.5.1.9 | WP_028967330.1 or WP_028967332.1 | -
Riboflavin kinase | ATP + Riboflavin -> ADP + FMN + H+ | cytosol | 2.7.1.26 | WP_028967407.1 or WP_028967680.1 | -
FMN adenylyltransferase | ATP + FMN + H+ -> FAD + Diphosphate | cytosol | 2.7.7.2 | WP_028967680.1 | -
FMN reductase | FMN + H+ + NADH -> Reduced FMN + NAD+ | cytosol | 1.5.1.42 | WP_028965868.1 or WP_028967553.1 or WP_081668566.1 | -
FMN reductase | FMN + H+ + NADPH -> Reduced FMN + NADP+ | cytosol | 1.5.1.39 | WP_028965868.1 or WP_028967553.1 | -
1,4-dihydroxy-2-napthoyl-CoA synthase | H+ + O-Succinylbenzoyl-CoA -> 1,4-dihydroxy-2-napthoyl-CoA + H2O | cytosol | - | - | -
1,4-dihydroxy-2-napthoyl-CoA thioesterase | 1,4-dihydroxy-2-napthoyl-CoA + H2O -> CoA + 1,4-Dihydroxy-2-naphthoate + H+ | cytosol | - | WP_028967703.1 | -
1-Deoxy-D-xylulose kinase | ATP + 1-deoxy-D-xylulose -> ADP + 1-deoxy-D-xylulose 5-phosphate + H+ | cytosol | 2.7.1 | WP_028966650.1 | -
GDP diphosphokinase | ATP + GDP -> AMP + H+ + Guanosine 3',5'-bis(diphosphate) | cytosol | 2.7.6.5 | WP_028967235.1 | -
Guanosine-3',5'-bis(diphosphate) 3'-diphosphatase | H2O + Guanosine 3',5'-bis(diphosphate) -> GDP + Diphosphate | cytosol | 3.1.7.2 | WP_028967235.1 | -
GTP cyclohydrolase I | GTP + H2O -> 2-Amino-4-hydroxy-6-(erythro-1,2,3-trihydroxypropyl)dihydropteridine triphosphate + Formate + H+ | cytosol | 3.5.4.16 | WP_028966588.1 or WP_028967687.1 | -
Dihydroneopterin triphosphate pyrophosphatase | 2-Amino-4-hydroxy-6-(erythro-1,2,3-trihydroxypropyl)dihydropteridine triphosphate + H2O -> Dihydroneopterin monophosphate + H+ + Diphosphate | cytosol | 3.6.1.67 | WP_028965939.1 or WP_028966480.1 or WP_028967255.1 | -
Dihydroneopterin monophosphate dephosphorylase | Dihydroneopterin monophosphate + H2O -> Dihydroneopterin + Phosphate | cytosol | 3.6.1.- | WP_028965939.1 or WP_028967255.1 | -
Dihydroneopterin aldolase reversible | Dihydroneopterin <-> 6-hydroxymethyl dihydropterin + Glycolaldehyde | cytosol | 4.1.2.25 | WP_028966586.1 | -
6-hydroxymethyl-dihydropterin pyrophosphokinase | 6-hydroxymethyl dihydropterin + ATP -> 6-hydroxymethyl-dihydropterin pyrophosphate + AMP + H+ | cytosol | 2.7.6.3 | WP_037488441.1 | -
GTP cyclohydrolase II (25drapp) | GTP + 3 H2O -> 2,5-Diamino-6-(ribosylamino)-4-(3H)-pyrimidinone 5'-phosphate + Formate + 2 H+ + Diphosphate | cytosol | 3.5.4.25 | WP_028967331.1 or WP_051273316.1 | -
Diaminohydroxyphosphoribosylaminopryrimidine deaminase (25drapp) | 2,5-Diamino-6-(ribosylamino)-4-(3H)-pyrimidinone 5'-phosphate + H+ + H2O -> 5-Amino-6-(5'-phosphoribosylamino)uracil + Ammonium | cytosol | 3.5.4.26 | WP_028967333.1 | -
5-amino-6-(5-phosphoribosylamino)uracil reductase | 5-Amino-6-(5'-phosphoribosylamino)uracil + H+ + NADPH -> 5-Amino-6-(5'-phosphoribitylamino)uracil + NADP+ | cytosol | 1.1.1.193 | WP_028967333.1 | -
Pyrimidine phosphatase | 5-Amino-6-(5'-phosphoribitylamino)uracil + H2O -> 4-(1-D-Ribitylamino)-5-aminouracil + Phosphate | cytosol | 3.1.3.- | - | -
GTP diphosphokinase | ATP + GTP -> AMP + Guanosine 3'-diphosphate 5'-triphosphate + H+ | cytosol | 2.7.6.5 | WP_028967235.1 | -
Guanosine 3'-diphosphate 5'-triphosphate 3'-diphosphatase | Guanosine 3'-diphosphate 5'-triphosphate + H2O -> GTP + Diphosphate | cytosol | 3.1.7.2 | WP_028967235.1 | -
Hydroxymethylpyrimidine kinase (ATP) | 4-Amino-5-hydroxymethyl-2-methylpyrimidine + ATP -> 4-Amino-2-methyl-5-phosphomethylpyrimidine + ADP + H+ | cytosol | 2.7.1.49 | WP_028965548.1 or WP_028966405.1 | -
Lipoyl(octanoyl) transferase | H+ + Octanoyl-ACP (n-C8:0ACP) -> Acyl carrier protein + Octanoate (protein bound) | cytosol | - | WP_028965090.1 | -
Lipoate synthase | [4Fe-4S] iron-sulfur cluster + 2 S-Adenosyl-L-methionine + H+ + NAD+ + Octanoate (protein bound) -> [2Fe-2S] iron-sulfur cluster + 2 5'-Deoxyadenosine + 2 Fe2+ + Lipoate (protein bound) + 2 L-Methionine + NADH | cytosol | - | WP_028967086.1 | -
Biotin synthase | [2Fe-2S] iron-sulfur cluster + S-Adenosyl-L-methionine + Dethiobiotin -> [2Fe-1S] desulfurated iron-sulfur cluster + Biotin + 5'-Deoxyadenosine + H+ + L-Methionine | cytosol | - | WP_081668683.1 | -
SUF [2Fe-2S] regeneration | [2Fe-1S] desulfurated iron-sulfur cluster + ATP + H2O + SufBCD scaffold complex + SufSE with bound sulfur -> ADP + 5 H+ + Phosphate + SufBCD with bound [2Fe-2S] cluster + SufSE sulfur acceptor complex | cytosol | - | WP_028966032.1 and WP_028967175.1 and WP_028967176.1 and WP_028967177.1 and WP_028967178.1 | -
SUF [2Fe-2S] Synthesis II | ATP + FADH2 + 2 Fe2+ + H2O + SufBCD with bound [2Fe-2S] cluster + 2 SufSE with bound sulfur -> ADP + FAD + 7 H+ + Phosphate + SufBCD with two bound [2Fe-2S] clusters + 2 SufSE sulfur acceptor complex | cytosol | - | - | -
SUF [4Fe-4S] Reduction | FADH2 + 2 H+ + SufBCD with two bound [2Fe-2S] clusters -> FAD + SufBCD with bound [4Fe-4S] cluster | cytosol | - | WP_028967176.1 and WP_028967177.1 and WP_028967178.1 | -
SUF [4Fe-4S] Transfer | 4 H+ + SufBCD with bound [4Fe-4S] cluster -> [4Fe-4S] iron-sulfur cluster + SufBCD scaffold complex | cytosol | - | WP_028967173.1 and WP_028967176.1 and WP_028967177.1 and WP_028967178.1 | -
SUF Cysteine desulfuration | L-Cysteine + SufSE sulfur acceptor complex -> L-Alanine + SufSE with bound sulfur | cytosol | - | WP_028966032.1 and WP_028967175.1 | -
SUF [2Fe-2S] Transfer | 4 H+ + SufBCD with bound [2Fe-2S] cluster -> [2Fe-2S] iron-sulfur cluster + SufBCD scaffold complex | cytosol | - | WP_028967173.1 and WP_028967176.1 and WP_028967177.1 and WP_028967178.1 | -
3-methyl-2-oxobutanoate hydroxymethyltransferase | 3-Methyl-2-oxobutanoate + H2O + 5,10-Methylenetetrahydrofolate -> 2-Dehydropantoate + 5,6,7,8-Tetrahydrofolate | cytosol | 2.1.2.11 | WP_028966961.1 | -
2-dehydropantoate 2-reductase | 2-Dehydropantoate + H+ + NADPH -> NADP+ + (R)-Pantoate | cytosol | 1.1.1.169 | WP_028965304.1 | -
NAD diphosphatase | H2O + NAD+ -> AMP + 2 H+ + NMN | cytosol | 3.6.1.9 | WP_028966149.1 or WP_028966174.1 | -
Nicotinamide-nucleotide adenylyltransferase | ATP + H+ + NMN -> NAD+ + Diphosphate | cytosol | 2.7.7.18 | WP_028966135.1 | -
NAD kinase | ATP + NAD+ -> ADP + H+ + NADP+ | cytosol | 2.7.1.23 | WP_028965696.1 | -
Nicotinamidase | H2O + Nicotinamide -> Nicotinate + Ammonium | cytosol | 3.5.1.19 | WP_028966593.1 | -
Nicotinic acid mononucleotide pyrophosphorylase | ATP + H2O + Nicotinate + 5-Phospho-alpha-D-ribose 1-diphosphate -> ADP + Nicotinate D-ribonucleotide + Phosphate + Diphosphate | cytosol | 6.3.4.21 | WP_028966591.1 | -
Pyridoxine kinase | ATP + Pyridoxine -> ADP + H+ + Pyridoxine 5'-phosphate | cytosol | 2.7.1.35 | - | -
Pyridoxine 5'-phosphate oxidase | O2 + Pyridoxine 5'-phosphate -> Hydrogen peroxide + Pyridoxal 5'-phosphate | cytosol | 1.4.3.5 | WP_028967876.1 | -
Ribosylnicotinamide kinase | ATP + N Ribosylnicotinamide C11H15N2O5 -> ADP + H+ + NMN | cytosol | 2.7.1.22 | WP_028966135.1 or WP_028966291.1 | -
Tyrosine lyase | S-Adenosyl-L-methionine + NADPH + L-Tyrosine -> P-Cresol + 5'-Deoxyadenosine + Dehydroglycine + H+ + L-Methionine + NADP+ | cytosol | 4.1.99.19 | WP_081668611.1 | -
4-Hydroxy-L-threonine kinase | 4-Hydroxy-L-threonine + ATP -> ADP + H+ + O-Phospho-4-hydroxy-L-threonine | cytosol | 2.7.1 | - | -
4-Hydroxy-L-threonine synthase | H2O + O-Phospho-4-hydroxy-L-threonine -> 4-Hydroxy-L-threonine + Phosphate | cytosol | 4.2.3.1 | WP_028967273.1 | -

Subsystem: Cofactor and Prosthetic Group Biosynthesis